Organism: Solanum tuberosum
Source: MapMan bin assignment (PLAZA 5.0)

Genes assigned to this bin (1):
- LOC102594417 (phosphomethylpyrimidine synthase, chloroplastic)

MapMan bin: Coenzyme metabolism > thiamine pyrophosphate biosynthesis > hydroxymethylpyrimidine diphosphate biosynthesis > hydroxymethylpyrimidine phosphate synthase (ThiC)
Identifier: 7.2.1.1
Parent bin: Coenzyme metabolism > thiamine pyrophosphate biosynthesis > hydroxymethylpyrimidine diphosphate biosynthesis
